Organism: Natrialba chahannaoensis JCM 10990. Proteins placed by automatic annotation (unreviewed entries).

Sub-pathway: AMP from IMP
Step 1 of 2: adenylosuccinate synthase (EC 6.3.4.4). Genes: purA (C482_09203, M0ARC5)
  IMP + L-aspartate + GTP = N(6)-(1,2-dicarboxyethyl)-AMP + GDP + phosphate + 2 H(+) [RHEA:15753]

Pathway: AMP biosynthesis via de novo pathway (purine metabolism) in Natrialba chahannaoensis JCM 10990.
